# Brast01G062100 targets

Organism: Brachypodium stacei
Source: PlantRegMap
Method: promoter motif matches that lie in conserved elements or pass the FunTFBS conservation filter

Targets with a functional binding site (FunTFBS) (226):
Brast01G008300, Brast01G008800, Brast01G021300, Brast01G022300, Brast01G029400, Brast01G031600, Brast01G031700, Brast01G059300, Brast01G103200, Brast01G146400, Brast01G151800, Brast01G152500, Brast01G156700, Brast01G175700, Brast01G180400, Brast01G211200, Brast01G219100, Brast01G230200, Brast01G233100, Brast01G262800, Brast01G270500, Brast01G289600, Brast01G313100, Brast01G313200, Brast01G317200,
Brast01G343800, Brast01G348200, Brast01G355000, Brast01G358700, Brast01G370600, Brast01G391100, Brast01G399200, Brast02G002400, Brast02G009400, Brast02G010500, Brast02G038600, Brast02G044000, Brast02G048800, Brast02G076900, Brast02G079000, Brast02G079700, Brast02G082300, Brast02G088100, Brast02G088400, Brast02G092600, Brast02G096100, Brast02G096200, Brast02G142100, Brast02G150400, Brast02G150500,
Brast02G171900, Brast02G172100, Brast02G223800, Brast02G238000, Brast02G251800, Brast02G252900, Brast02G272400, Brast02G277300, Brast02G278200, Brast02G303300, Brast02G340700, Brast02G351900, Brast02G364500, Brast02G374700, Brast02G386400, Brast03G001700, Brast03G021800, Brast03G021900, Brast03G037100, Brast03G080600, Brast03G096700, Brast03G098800, Brast03G140300, Brast03G141600, Brast03G179400,
Brast03G183500, Brast03G193100, Brast03G205900, Brast03G210100, Brast03G210200, Brast03G221100, Brast03G228500, Brast03G229300, Brast03G276300, Brast03G288900, Brast03G289000, Brast03G294200, Brast03G306900, Brast03G307500, Brast03G308800, Brast04G002600, Brast04G016500, Brast04G054000, Brast04G054100, Brast04G071200, Brast04G085700, Brast04G086800, Brast04G098800, Brast04G101200, Brast04G101300,
Brast04G167800, Brast04G167900, Brast04G241300, Brast04G259900, Brast04G262000, Brast04G279500, Brast04G279600, Brast04G287700, Brast04G319500, Brast04G322600, Brast05G003900, Brast05G007600, Brast05G008100, Brast05G008400, Brast05G010900, Brast05G015600, Brast05G020200, Brast05G034900, Brast05G036500, Brast05G048700, Brast05G049900, Brast05G107700, Brast05G115000, Brast05G133000, Brast05G136800,
Brast05G154900, Brast05G179200, Brast05G189800, Brast05G197500, Brast05G197600, Brast05G222700, Brast05G226700, Brast05G259400, Brast05G264400, Brast05G264700, Brast05G301700, Brast06G022900, Brast06G031700, Brast06G041200, Brast06G045500, Brast06G045600, Brast06G097000, Brast06G127600, Brast06G174200, Brast06G178800, Brast06G183500, Brast06G196700, Brast06G196800, Brast06G216000, Brast06G241100,
Brast07G004300, Brast07G006900, Brast07G018100, Brast07G022000, Brast07G028400, Brast07G030000, Brast07G030500, Brast07G042200, Brast07G042300, Brast07G043000, Brast07G067800, Brast07G130600, Brast07G137000, Brast07G153500, Brast07G155600, Brast07G183100, Brast07G190900, Brast07G197500, Brast07G201100, Brast07G204700, Brast07G213800, Brast07G239300, Brast08G003300, Brast08G023900, Brast08G034900,
Brast08G036200, Brast08G039500, Brast08G047200, Brast08G057300, Brast08G063100, Brast08G102000, Brast08G109200, Brast08G115500, Brast08G117400, Brast08G134000, Brast08G140600, Brast08G180000, Brast08G186600, Brast08G205500, Brast08G214000, Brast08G214100, Brast08G228200, Brast09G005700, Brast09G037800, Brast09G039500, Brast09G046100, Brast09G069100, Brast09G088100, Brast09G096300, Brast09G117800,
Brast09G138600, Brast09G163700, Brast09G163800, Brast09G167800, Brast09G199300, Brast09G208700, Brast09G239000, Brast09G251000, Brast09G253000, Brast09G257000, Brast09G261000, Brast10G006400, Brast10G012100, Brast10G017000, Brast10G026000, Brast10G031200, Brast10G039400, Brast10G039500, Brast10G053500, Brast10G067900, Brast10G068000, Brast10G069500, Brast10G160200, Brast10G177000, Brast10G191500,
Brast10G198100

Targets with a motif in a conserved element (1019):
Brast01G004700, Brast01G005300, Brast01G008000, Brast01G009500, Brast01G010700, Brast01G013200, Brast01G013600, Brast01G014200, Brast01G015800, Brast01G016600, Brast01G021400, Brast01G027300, Brast01G028400, Brast01G030100, Brast01G033900, Brast01G035700, Brast01G041700, Brast01G041800, Brast01G043400, Brast01G043600, Brast01G045200, Brast01G045900, Brast01G046000, Brast01G046900, Brast01G048700,
Brast01G048800, Brast01G049500, Brast01G049600, Brast01G049700, Brast01G049800, Brast01G050100, Brast01G050200, Brast01G050300, Brast01G051200, Brast01G056000, Brast01G057700, Brast01G064000, Brast01G067400, Brast01G069200, Brast01G071700, Brast01G072300, Brast01G073000, Brast01G076400, Brast01G076600, Brast01G080700, Brast01G080800, Brast01G081200, Brast01G090900, Brast01G095800, Brast01G100400,
Brast01G106800, Brast01G110400, Brast01G113200, Brast01G114900, Brast01G117600, Brast01G117700, Brast01G118600, Brast01G120500, Brast01G120600, Brast01G121800, Brast01G122000, Brast01G122200, Brast01G124100, Brast01G125400, Brast01G126200, Brast01G126900, Brast01G128200, Brast01G128400, Brast01G128900, Brast01G130200, Brast01G130300, Brast01G131500, Brast01G135300, Brast01G137500, Brast01G138100,
Brast01G139200, Brast01G142300, Brast01G150800, Brast01G152900, Brast01G154500, Brast01G156200, Brast01G156600, Brast01G157500, Brast01G160800, Brast01G170200, Brast01G172500, Brast01G173400, Brast01G174000, Brast01G178800, Brast01G179900, Brast01G180000, Brast01G180100, Brast01G182400, Brast01G183200, Brast01G183500, Brast01G184800, Brast01G185200, Brast01G185500, Brast01G187400, Brast01G189200,
Brast01G190900, Brast01G191000, Brast01G193600, Brast01G194800, Brast01G195100, Brast01G195200, Brast01G196500, Brast01G199200, Brast01G201100, Brast01G202500, Brast01G203700, Brast01G203900, Brast01G205100, Brast01G208200, Brast01G209700, Brast01G211300, Brast01G212200, Brast01G219300, Brast01G220200, Brast01G224400, Brast01G227300, Brast01G246200, Brast01G246300, Brast01G251000, Brast01G251600,
Brast01G270900, Brast01G274900, Brast01G275000, Brast01G276900, Brast01G285000, Brast01G298000, Brast01G304600, Brast01G305900, Brast01G314100, Brast01G314600, Brast01G315400, Brast01G317300, Brast01G319600, Brast01G319800, Brast01G321000, Brast01G321900, Brast01G324500, Brast01G324900, Brast01G325000, Brast01G328600, Brast01G346100, Brast01G349600, Brast01G349700, Brast01G351600, Brast01G356700,
Brast01G360100, Brast01G360300, Brast01G361800, Brast01G363000, Brast01G369100, Brast01G371100, Brast01G372700, Brast01G373800, Brast01G374600, Brast01G376300, Brast01G377100, Brast01G378300, Brast01G378600, Brast01G383200, Brast01G386200, Brast01G389900, Brast01G393800, Brast01G394200, Brast01G394300, Brast01G394500, Brast01G397900, Brast01G398700, Brast01G403700, Brast01G406100, Brast01G406200,
Brast01G411300, Brast01G411900, Brast01G412000, Brast01G412100, Brast01G412200, Brast01G414300, Brast01G414500, Brast02G000500, Brast02G001400, Brast02G001500, Brast02G002000, Brast02G002300, Brast02G008700, Brast02G009000, Brast02G009300, Brast02G009800, Brast02G009900, Brast02G010200, Brast02G011500, Brast02G011800, Brast02G015600, Brast02G015700, Brast02G022200, Brast02G022900, Brast02G024500,
Brast02G027100, Brast02G034200, Brast02G035500, Brast02G036700, Brast02G036800, Brast02G048900, Brast02G052200, Brast02G053000, Brast02G055900, Brast02G056700, Brast02G061000, Brast02G064100, Brast02G066400, Brast02G068800, Brast02G078000, Brast02G078800, Brast02G081200, Brast02G082500, Brast02G082700, Brast02G082800, Brast02G089700, Brast02G091300, Brast02G096400, Brast02G096600, Brast02G097500,
Brast02G101100, Brast02G105900, Brast02G108700, Brast02G112000, Brast02G113200, Brast02G113400, Brast02G113800, Brast02G115100, Brast02G122000, Brast02G126400, Brast02G127000, Brast02G127100, Brast02G127900, Brast02G130300, Brast02G132000, Brast02G137200, Brast02G142400, Brast02G145100, Brast02G146100, Brast02G154800, Brast02G157000, Brast02G166900, Brast02G176900, Brast02G182100, Brast02G182700,
Brast02G183900, Brast02G188600, Brast02G189700, Brast02G190000, Brast02G190800, Brast02G192700, Brast02G197700, Brast02G202100, Brast02G203900, Brast02G224800, Brast02G229200, Brast02G229700, Brast02G229900, Brast02G238500, Brast02G240100, Brast02G246100, Brast02G246300, Brast02G249000, Brast02G252400, Brast02G255800, Brast02G256400, Brast02G263000, Brast02G266900, Brast02G272300, Brast02G272500,
Brast02G272800, Brast02G273400, Brast02G276300, Brast02G277000, Brast02G281200, Brast02G282700, Brast02G285600, Brast02G290500, Brast02G296800, Brast02G299000, Brast02G299800, Brast02G300200, Brast02G301700, Brast02G308000, Brast02G312500, Brast02G317000, Brast02G322600, Brast02G325800, Brast02G327400, Brast02G327600, Brast02G329000, Brast02G333300, Brast02G337000, Brast02G338300, Brast02G339000,
Brast02G344000, Brast02G349000, Brast02G350000, Brast02G356400, Brast02G357500, Brast02G363500, Brast02G366900, Brast02G369000, Brast02G369100, Brast02G370100, Brast02G370800, Brast02G371000, Brast02G371900, Brast02G381700, Brast02G382500, Brast02G384300, Brast02G384600, Brast02G384700, Brast02G384800, Brast02G386500, Brast02G386600, Brast02G388600, Brast02G388700, Brast02G391100, Brast02G391200,
Brast02G393700, Brast03G000100, Brast03G006200, Brast03G007800, Brast03G008700, Brast03G010800, Brast03G011700, Brast03G013600, Brast03G013700, Brast03G018800, Brast03G022200, Brast03G022500, Brast03G025600, Brast03G025800, Brast03G039500, Brast03G042300, Brast03G043200, Brast03G044100, Brast03G047700, Brast03G050400, Brast03G050700, Brast03G050800, Brast03G051600, Brast03G053700, Brast03G056500,
Brast03G067300, Brast03G067400, Brast03G070000, Brast03G073100, Brast03G077700, Brast03G084500, Brast03G087000, Brast03G092700, Brast03G104800, Brast03G109000, Brast03G127000, Brast03G133600, Brast03G134100, Brast03G141100, Brast03G145300, Brast03G153200, Brast03G160700, Brast03G164600, Brast03G165100, Brast03G168500, Brast03G168600, Brast03G173000, Brast03G182500, Brast03G186400, Brast03G189500,
Brast03G194300, Brast03G199300, Brast03G199600, Brast03G200600, Brast03G202200, Brast03G202300, Brast03G204200, Brast03G204900, Brast03G205000, Brast03G208900, Brast03G209900, Brast03G220900, Brast03G228000, Brast03G235300, Brast03G238900, Brast03G240300, Brast03G247900, Brast03G249600, Brast03G250500, Brast03G252000, Brast03G257100, Brast03G261300, Brast03G269000, Brast03G272900, Brast03G273600,
Brast03G278700, Brast03G279300, Brast03G281500, Brast03G281600, Brast03G294900, Brast03G295700, Brast03G295800, Brast03G297500, Brast03G299400, Brast03G304900, Brast03G305000, Brast03G307100, Brast03G307200, Brast03G310200, Brast03G310900, Brast03G312400, Brast04G002500, Brast04G005700, Brast04G007900, Brast04G010600, Brast04G019100, Brast04G025100, Brast04G025300, Brast04G025400, Brast04G030400,
Brast04G030900, Brast04G031800, Brast04G032300, Brast04G033700, Brast04G034100, Brast04G034200, Brast04G041600, Brast04G044200, Brast04G045500, Brast04G048100, Brast04G048200, Brast04G052100, Brast04G052400, Brast04G052500, Brast04G056200, Brast04G056700, Brast04G056900, Brast04G059400, Brast04G060900, Brast04G061000, Brast04G063100, Brast04G063200, Brast04G063300, Brast04G063400, Brast04G064900,
Brast04G068500, Brast04G070400, Brast04G072100, Brast04G073500, Brast04G074700, Brast04G075300, Brast04G078800, Brast04G080900, Brast04G081100, Brast04G083900, Brast04G084300, Brast04G084800, Brast04G089800, Brast04G091400, Brast04G093200, Brast04G094500, Brast04G096600, Brast04G098000, Brast04G101000, Brast04G102800, Brast04G103800, Brast04G106000, Brast04G107200, Brast04G107900, Brast04G108200,
Brast04G110200, Brast04G113300, Brast04G114400, Brast04G114500, Brast04G115500, Brast04G117700, Brast04G118800, Brast04G119100, Brast04G121400, Brast04G125900, Brast04G129200, Brast04G132300, Brast04G135900, Brast04G136300, Brast04G136400, Brast04G140500, Brast04G146100, Brast04G149000, Brast04G151700, Brast04G153500, Brast04G153600, Brast04G154200, Brast04G166000, Brast04G167300, Brast04G167400,
Brast04G169500, Brast04G169600, Brast04G171300, Brast04G172400, Brast04G176400, Brast04G176900, Brast04G179300, Brast04G184500, Brast04G184900, Brast04G185000, Brast04G191300, Brast04G191400, Brast04G192000, Brast04G195700, Brast04G207600, Brast04G209100, Brast04G212500, Brast04G216500, Brast04G228100, Brast04G229000, Brast04G244200, Brast04G249200, Brast04G249300, Brast04G252100, Brast04G256100,
Brast04G257200, Brast04G258800, Brast04G266900, Brast04G273100, Brast04G274000, Brast04G274400, Brast04G284300, Brast04G286300, Brast04G287400, Brast04G289200, Brast04G290600, Brast04G291600, Brast04G300900, Brast04G305300, Brast04G308600, Brast04G309400, Brast04G310800, Brast04G312500, Brast04G313800, Brast04G317600, Brast04G318300, Brast04G318600, Brast04G320500, Brast04G320900, Brast04G323300,
Brast04G326800, Brast04G327400, Brast04G327700, Brast04G330500, Brast04G336900, Brast04G337500, Brast04G341500, Brast04G341600, Brast05G005400, Brast05G005500, Brast05G009400, Brast05G012700, Brast05G013100, Brast05G014900, Brast05G017500, Brast05G018500, Brast05G020700, Brast05G023400, Brast05G023500, Brast05G025100, Brast05G026500, Brast05G028600, Brast05G040400, Brast05G043000, Brast05G046000,
Brast05G063500, Brast05G069300, Brast05G071800, Brast05G079600, Brast05G100000, Brast05G103600, Brast05G106700, Brast05G108600, Brast05G108700, Brast05G109000, Brast05G111600, Brast05G113000, Brast05G114400, Brast05G115300, Brast05G116600, Brast05G122300, Brast05G122400, Brast05G122800, Brast05G124000, Brast05G124300, Brast05G127500, Brast05G140000, Brast05G144400, Brast05G144500, Brast05G146900,
Brast05G149600, Brast05G149900, Brast05G151400, Brast05G152700, Brast05G153000, Brast05G154200, Brast05G154800, Brast05G159500, Brast05G164700, Brast05G164800, Brast05G165900, Brast05G168100, Brast05G168700, Brast05G170000, Brast05G180600, Brast05G181600, Brast05G181900, Brast05G182700, Brast05G184100, Brast05G184900, Brast05G190100, Brast05G192300, Brast05G197400, Brast05G198700, Brast05G199800,
Brast05G205800, Brast05G207600, Brast05G208100, Brast05G210300, Brast05G210700, Brast05G211700, Brast05G213400, Brast05G214000, Brast05G214300, Brast05G220000, Brast05G222100, Brast05G224300, Brast05G235000, Brast05G243800, Brast05G251700, Brast05G252800, Brast05G253300, Brast05G256300, Brast05G260600, Brast05G262700, Brast05G263400, Brast05G264900, Brast05G266000, Brast05G268200, Brast05G268400,
Brast05G272300, Brast05G276600, Brast05G280200, Brast05G281800, Brast05G281900, Brast05G286400, Brast05G286700, Brast05G292400, Brast05G296100, Brast06G002300, Brast06G006100, Brast06G006500, Brast06G010300, Brast06G014200, Brast06G015100, Brast06G017500, Brast06G021400, Brast06G023000, Brast06G023200, Brast06G024000, Brast06G027200, Brast06G028200, Brast06G029400, Brast06G031300, Brast06G031800,
Brast06G032100, Brast06G035500, Brast06G035600, Brast06G035700, Brast06G035800, Brast06G047100, Brast06G052600, Brast06G057600, Brast06G058800, Brast06G061000, Brast06G061500, Brast06G068200, Brast06G074500, Brast06G075200, Brast06G077200, Brast06G078700, Brast06G078900, Brast06G082800, Brast06G086500, Brast06G086700, Brast06G086800, Brast06G090900, Brast06G092600, Brast06G093400, Brast06G093800,
Brast06G101400, Brast06G106000, Brast06G112900, Brast06G121400, Brast06G124100, Brast06G129000, Brast06G129100, Brast06G133900, Brast06G137800, Brast06G141400, Brast06G177100, Brast06G178200, Brast06G188100, Brast06G195000, Brast06G196900, Brast06G197500, Brast06G202000, Brast06G207300, Brast06G210900, Brast06G217800, Brast06G218900, Brast06G226300, Brast06G235300, Brast06G237800, Brast06G239200,
Brast06G247200, Brast06G247400, Brast06G247500, Brast07G002300, Brast07G004900, Brast07G017100, Brast07G019900, Brast07G026900, Brast07G027000, Brast07G028800, Brast07G028900, Brast07G030100, Brast07G030800, Brast07G032000, Brast07G039000, Brast07G039400, Brast07G041500, Brast07G041600, Brast07G044000, Brast07G046700, Brast07G048600, Brast07G048700, Brast07G048800, Brast07G048900, Brast07G049700,
Brast07G050000, Brast07G050100, Brast07G056900, Brast07G057000, Brast07G068100, Brast07G073200, Brast07G089300, Brast07G089400, Brast07G089800, Brast07G090800, Brast07G091400, Brast07G104200, Brast07G112500, Brast07G113500, Brast07G115000, Brast07G116000, Brast07G117500, Brast07G118500, Brast07G123700, Brast07G125800, Brast07G141000, Brast07G143500, Brast07G153100, Brast07G154900, Brast07G167200,
Brast07G167900, Brast07G173900, Brast07G178900, Brast07G182600, Brast07G183000, Brast07G184700, Brast07G193300, Brast07G196800, Brast07G200000, Brast07G200800, Brast07G200900, Brast07G202500, Brast07G203200, Brast07G207600, Brast07G208300, Brast07G216800, Brast07G230700, Brast07G233800, Brast07G237500, Brast07G237600, Brast07G242500, Brast07G243400, Brast07G244900, Brast07G245000, Brast08G002900,
Brast08G004200, Brast08G004300, Brast08G006200, Brast08G014800, Brast08G016700, Brast08G017500, Brast08G017600, Brast08G017800, Brast08G018900, Brast08G021800, Brast08G022800, Brast08G023200, Brast08G025100, Brast08G026700, Brast08G028300, Brast08G028500, Brast08G031100, Brast08G032400, Brast08G032500, Brast08G033600, Brast08G033700, Brast08G034000, Brast08G037800, Brast08G040400, Brast08G042600,
Brast08G046100, Brast08G046200, Brast08G049100, Brast08G051100, Brast08G052800, Brast08G053100, Brast08G053200, Brast08G053500, Brast08G057000, Brast08G063200, Brast08G067100, Brast08G070400, Brast08G071000, Brast08G072700, Brast08G077400, Brast08G079100, Brast08G079200, Brast08G079600, Brast08G082300, Brast08G095400, Brast08G095600, Brast08G100600, Brast08G100700, Brast08G105900, Brast08G107700,
Brast08G110400, Brast08G112200, Brast08G112700, Brast08G113000, Brast08G117200, Brast08G119500, Brast08G125300, Brast08G128100, Brast08G134500, Brast08G134900, Brast08G140200, Brast08G148100, Brast08G149400, Brast08G176000, Brast08G177100, Brast08G177600, Brast08G183100, Brast08G184200, Brast08G186000, Brast08G194000, Brast08G194600, Brast08G201000, Brast08G202500, Brast08G209600, Brast08G214300,
Brast08G222900, Brast08G223000, Brast08G223500, Brast08G226700, Brast08G226800, Brast08G227200, Brast08G229400, Brast08G231400, Brast08G234500, Brast08G238800, Brast08G243600, Brast08G247600, Brast09G013900, Brast09G016300, Brast09G016400, Brast09G016500, Brast09G017100, Brast09G018000, Brast09G018200, Brast09G019400, Brast09G035600, Brast09G041200, Brast09G042100, Brast09G043400, Brast09G051200,
Brast09G055200, Brast09G055500, Brast09G063600, Brast09G064000, Brast09G076600, Brast09G082000, Brast09G082300, Brast09G085400, Brast09G095000, Brast09G099200, Brast09G100200, Brast09G104200, Brast09G105500, Brast09G114300, Brast09G116400, Brast09G120700, Brast09G122600, Brast09G122800, Brast09G122900, Brast09G123800, Brast09G124000, Brast09G134600, Brast09G138500, Brast09G142900, Brast09G145700,
Brast09G149300, Brast09G150900, Brast09G152100, Brast09G153900, Brast09G156500, Brast09G164000, Brast09G166700, Brast09G172000, Brast09G172600, Brast09G174200, Brast09G189300, Brast09G197700, Brast09G198700, Brast09G218100, Brast09G218200, Brast09G225500, Brast09G227900, Brast09G231300, Brast09G241100, Brast09G241300, Brast09G243300, Brast09G243600, Brast09G250800, Brast09G258800, Brast09G259400,
Brast09G260000, Brast10G008800, Brast10G008900, Brast10G009700, Brast10G010500, Brast10G011000, Brast10G011400, Brast10G011500, Brast10G013700, Brast10G014900, Brast10G015000, Brast10G015800, Brast10G016400, Brast10G026600, Brast10G026700, Brast10G029500, Brast10G035600, Brast10G044700, Brast10G050900, Brast10G051900, Brast10G052800, Brast10G053200, Brast10G060400, Brast10G060800, Brast10G061000,
Brast10G062900, Brast10G064700, Brast10G064800, Brast10G066900, Brast10G070700, Brast10G076900, Brast10G080100, Brast10G080800, Brast10G080900, Brast10G084900, Brast10G090500, Brast10G095000, Brast10G095800, Brast10G096300, Brast10G096500, Brast10G100200, Brast10G104800, Brast10G107800, Brast10G113500, Brast10G117700, Brast10G120600, Brast10G122300, Brast10G128300, Brast10G133500, Brast10G137000,
Brast10G138900, Brast10G139000, Brast10G140100, Brast10G148500, Brast10G153400, Brast10G154800, Brast10G156300, Brast10G156600, Brast10G169200, Brast10G170200, Brast10G171100, Brast10G179500, Brast10G187500, Brast10G192700, Brast10G193700, Brast10G196700, Brast10G197000, Brast10G200900, Brast10G201000
